SCGB2A2
Organism: Homo sapiens
Evidence: text mining, prediction, high-throughput screens or automatic expansion of pathway diagrams; not curated as such by hand
Identifier: Q13296
Protein name: Mammaglobin-A

Text-mined or predicted regulation:
- Transcription factors without a cited paper, each regulates transcription of SCGB2A2: CEBPA, CTCF, E2F1 [PAZAR, DoRothEA confidence D]